Pathway: Pentose and glucuronate interconversions - Thalassovita gelatinovora
KEGG pathway tgl00040
Organism: Thalassovita gelatinovora (Prokaryotes > Bacteria > Alphaproteobacteria > Thalassovita)
Derived from the reference map by orthology, which does not show that the pathway is active here.
Class: Metabolism > Carbohydrate metabolism

[Reactions]
  UDP-glucose <=> UDP-glucuronate. UDP-glucose + H2O + 2 NAD+ <=> UDP-glucuronate + 2 NADH + 2 H+ (R00286, EC 1.1.1.22). Catalysed by UDPglucose 6-dehydrogenase: HFZ77_18985.
  Xylitol <=> D-Xylulose. Xylitol + NAD+ <=> D-Xylulose + NADH + H+ (R01896, EC 1.1.1.14). Catalysed by L-iditol 2-dehydrogenase: HFZ77_14625.
  D-Glucose 1-phosphate => UDP-glucose. UTP + D-Glucose 1-phosphate <=> Diphosphate + UDP-glucose (R00289, EC 2.7.7.9). Catalysed by UTP--glucose-1-phosphate uridylyltransferase: galU (HFZ77_11820).
  D-Ribulose 5-phosphate <=> D-Xylulose 5-phosphate (R01529, EC 5.1.3.1). Catalysed by ribulose-phosphate 3-epimerase: HFZ77_07870, HFZ77_09795.
